A KEGG organism pathway
Organism: Peptoniphilus sp. ING2-D1G (Prokaryotes > Bacteria > other Bacillota > Peptoniphilus)
Derived from the reference map by orthology, which does not show that the pathway is active here.

Reactions
* Carbamoyl phosphate => Carbamate. ATP + Carbamate <=> ADP + Carbamoyl phosphate (R01395, EC 2.7.2.2). Catalysed by carbamate kinase: arcC (ING2D1G_0945).
* Ammonia => L-Glutamine. ATP + L-Glutamate + Ammonia <=> ADP + Orthophosphate + L-Glutamine (R00253, EC 6.3.1.2). Catalysed by glutamine synthetase: glnN (ING2D1G_0508).
* L-Glutamate <=> Ammonia. L-Glutamate + NAD+ + H2O <=> 2-Oxoglutarate + Ammonia + NADH + H+ (R00243, EC 1.4.1.2). Catalysed by glutamate dehydrogenase: ING2D1G_1322.
* L-Glutamate <=> Ammonia. L-Glutamate + NADP+ + H2O <=> 2-Oxoglutarate + Ammonia + NADPH + H+ (R00248, EC 1.4.1.13). Catalysed by glutamate synthase (NADPH) small chain: ING2D1G_0366.
* L-Glutamine => L-Glutamate. 2 L-Glutamate + NADP+ <=> L-Glutamine + 2-Oxoglutarate + NADPH + H+ (R00114, EC 1.4.1.13). Catalysed by glutamate synthase (NADPH) small chain: ING2D1G_0366.
* Hydroxylamine => Ammonia. Ammonia + NAD+ + H2O <=> Hydroxylamine + NADH + H+ (R00143, EC 1.7.99.1). Catalysed by hydroxylamine reductase: hcp (ING2D1G_1506).
* 2-Nitropropane => Nitrite. Ethylnitronate + Oxygen + Reduced FMN <=> Acetaldehyde + Nitrite + FMN + H2O (R00025, EC 1.13.12.16). Catalysed by nitronate monooxygenase: ING2D1G_1340.

Compounds on the reference map, across all species
Oxygen; CO2; Ammonia; L-Glutamate; Formate; L-Glutamine; Nitrite; Carbamoyl phosphate; Hydroxylamine; Nitrate; HCO3-; Formamide; Nitric oxide; Nitrogen; Nitrile; Nitrous oxide; Cyanate; Carbamate; Hydrazine; Nitroalkane

The pathway described above: Nitrogen metabolism - Peptoniphilus sp. ING2-D1G
KEGG pathway ped00910
Class: Metabolism > Energy metabolism

The biological process of the nitrogen cycle is a complex interplay among many microorganisms catalyzing different reactions, where nitrogen is found in various oxidation states ranging from +5 in nitrate to -3 in ammonia. The core nitrogen cycle involves four reduction pathways and two oxidation pathways. Nitrogen fixation is the process of reducing atmospheric molecular nitrogen to ammonia, a biologically useful reduced form incorporated into amino acids and other vital compounds. The ability of fixing atmospheric nitrogen by the nitrogenase enzyme complex is present in restricted prokaryotes (diazotrophs). The other reduction pathways are assimilatory nitrate reduction and dissimilatory nitrate reduction both for conversion to ammonia, and denitrification. Denitrification is a respiration in which nitrate or nitrite is reduced as a terminal electron acceptor under low oxygen or anoxic conditions, producing gaseous nitrogen compounds (N2, NO and N2O) to the atmosphere. The two oxidation pathways are nitrification and anaerobic ammonium oxidation (anammox). Nitrification is the oxidation of ammonia (NH3) with oxygen into nitrite followed by the oxidation of nitrite into nitrate. The first step is performed by ammonia-oxidizing microorganisms (e.g., Nitrosomonas and Nitrosococcus) and the second step by nitrite-oxidizing microorganisms (e.g., Nitrobacter). Anammox is a biochemical process of oxidizing ammonium (NH4+) into dinitrogen gas (N2) using nitrite as an electron acceptor. It occurs in the anammoxosome, a membrane bound compartment inside the cytoplasm, of anammox bacteria (e.g., Planctomycetes).

Related pathways
* Arginine biosynthesis; Alanine, aspartate and glutamate metabolism; Cyanoamino acid metabolism; Glyoxylate and dicarboxylate metabolism; Methane metabolism; Other carbon fixation pathways
